Clusters of the STRING functional association network
Organism: Strongylocentrotus purpuratus
Each line gives the genes, then the name.

W4XC51_STRPU, W4XC84_STRPU, W4XH08_STRPU, W4XK90_STRPU, W4XM59_STRPU, W4XMK5_STRPU, W4XQW8_STRPU, W4XR75_STRPU, W4XR76_STRPU, W4XZW1_STRPU, W4Y830_STRPU, W4YBY4_STRPU, W4YCR3_STRPU, W4YF92_STRPU, W4YGC9_STRPU, W4YH71_STRPU, W4YJ78_STRPU, W4YK97_STRPU, W4YTP9_STRPU, W4YU40_STRPU, W4Z8H1_STRPU, W4Z9W7_STRPU, W4ZB32_STRPU, W4ZBN2_STRPU, W4ZE62_STRPU, W4ZI50_STRPU, W4ZJP8_STRPU -> MAM domain, meprin/A5/mu, and Domain in meprin, A5, receptor protein tyrosine phosphatase mu (and others)
W4XH08_STRPU, W4XK90_STRPU, W4XM59_STRPU, W4XQW8_STRPU, W4XR75_STRPU, W4XR76_STRPU, W4XZW1_STRPU, W4Y830_STRPU, W4YCR3_STRPU, W4YF92_STRPU, W4YH71_STRPU, W4YK97_STRPU, W4YTP9_STRPU, W4Z8H1_STRPU, W4Z9W7_STRPU, W4ZB32_STRPU, W4ZBN2_STRPU, W4ZE62_STRPU, W4ZI50_STRPU, W4ZJP8_STRPU -> MAM domain, meprin/A5/mu, and Domain in meprin, A5, receptor protein tyrosine phosphatase mu (and others)
W4XH08_STRPU, W4XK90_STRPU, W4XQW8_STRPU, W4XR75_STRPU, W4XZW1_STRPU, W4Y830_STRPU, W4YCR3_STRPU, W4YH71_STRPU, W4YK97_STRPU, W4ZB32_STRPU, W4ZE62_STRPU, W4ZJP8_STRPU -> Domain in meprin, A5, receptor protein tyrosine phosphatase mu (and others), and MAM domain, meprin/A5/mu
W4XH08_STRPU, W4XR75_STRPU, W4XZW1_STRPU, W4Y830_STRPU, W4YK97_STRPU -> MAM domain, meprin/A5/mu
W4XM59_STRPU, W4YF92_STRPU, W4Z8H1_STRPU, W4Z9W7_STRPU, W4ZBN2_STRPU -> MAM domain, meprin/A5/mu
W4XC51_STRPU, W4XMK5_STRPU, W4YBY4_STRPU, W4YGC9_STRPU, W4YJ78_STRPU -> MAM domain, meprin/A5/mu
W4XBH3_STRPU, W4XD81_STRPU, W4XDR1_STRPU, W4XEE0_STRPU, W4XFG9_STRPU, W4XID9_STRPU, W4XJR1_STRPU, W4XR85_STRPU, W4XU23_STRPU, W4XXR0_STRPU, W4Y390_STRPU, W4Y5M9_STRPU, W4Y720_STRPU, W4Y8F6_STRPU, W4Y9R4_STRPU, W4YC75_STRPU, W4YCG3_STRPU, W4YE37_STRPU, W4YEA6_STRPU, W4YIX1_STRPU, W4YK57_STRPU, W4YW31_STRPU, W4YZ22_STRPU, W4Z280_STRPU, W4Z2U8_STRPU, W4Z4F4_STRPU, W4Z4K7_STRPU, W4Z5Y5_STRPU, W4Z6N0_STRPU, W4Z8L6_STRPU, W4ZEL3_STRPU, W4ZK19_STRPU -> Domain in meprin, A5, receptor protein tyrosine phosphatase mu (and others), and C-terminal of Roc, COR, domain
W4XD81_STRPU, W4XDR1_STRPU, W4XEE0_STRPU, W4XR85_STRPU, W4XXR0_STRPU, W4Y390_STRPU, W4Y5M9_STRPU, W4Y720_STRPU, W4Y9R4_STRPU, W4YEA6_STRPU, W4YK57_STRPU, W4Z280_STRPU, W4Z2U8_STRPU, W4Z5Y5_STRPU, W4Z8L6_STRPU, W4ZK19_STRPU -> Domain in meprin, A5, receptor protein tyrosine phosphatase mu (and others)
W4XD81_STRPU, W4XDR1_STRPU, W4XEE0_STRPU, W4Y5M9_STRPU, W4Y720_STRPU, W4YK57_STRPU, W4Z280_STRPU, W4Z5Y5_STRPU, W4Z8L6_STRPU, W4ZK19_STRPU -> Domain in meprin, A5, receptor protein tyrosine phosphatase mu (and others)
W4XD81_STRPU, W4XEE0_STRPU, W4Y720_STRPU, W4Z280_STRPU, W4ZK19_STRPU -> Domain in meprin, A5, receptor protein tyrosine phosphatase mu (and others), and PAN domain
W4XJS4_STRPU, W4XRU0_STRPU, W4YLJ0_STRPU, W4YNR5_STRPU, W4ZAE5_STRPU -> Delta DNA polymerase complex, and PCNA complex
W4XFG9_STRPU, W4XJR1_STRPU, W4XU23_STRPU, W4YC75_STRPU, W4YCG3_STRPU, W4YE37_STRPU, W4YIX1_STRPU, W4YW31_STRPU, W4YZ22_STRPU, W4Z4F4_STRPU, W4Z4K7_STRPU, W4Z6N0_STRPU, W4ZEL3_STRPU -> C-terminal of Roc, COR, domain, and Domain in meprin, A5, receptor protein tyrosine phosphatase mu (and others)
W4XFG9_STRPU, W4YC75_STRPU, W4YCG3_STRPU, W4YZ22_STRPU, W4Z4K7_STRPU, W4ZEL3_STRPU -> C-terminal of Roc, COR, domain, and Domain in meprin, A5, receptor protein tyrosine phosphatase mu (and others)
W4XU23_STRPU, W4YE37_STRPU, W4YIX1_STRPU, W4YW31_STRPU, W4Z6N0_STRPU -> C-terminal of Roc, COR, domain, and Domain in meprin, A5, receptor protein tyrosine phosphatase mu (and others)
W4XCJ9_STRPU, W4XLX7_STRPU, W4XNF7_STRPU, W4XPJ3_STRPU, W4XPJ4_STRPU, W4XQW5_STRPU, W4XQZ2_STRPU, W4XRA9_STRPU, W4XVZ5_STRPU, W4XVZ6_STRPU, W4XWM3_STRPU, W4Y0W8_STRPU, W4Y4H8_STRPU, W4Y4H9_STRPU, W4Y678_STRPU, W4Y7S7_STRPU, W4YA74_STRPU, W4YDC7_STRPU, W4YE45_STRPU, W4YE46_STRPU, W4YHB9_STRPU, W4YJQ1_STRPU, W4YKR8_STRPU, W4YNZ3_STRPU, W4YQT5_STRPU, W4YT61_STRPU, W4YTI4_STRPU, W4YU93_STRPU, W4YUE9_STRPU, W4YYD7_STRPU, W4YZZ4_STRPU, W4Z5F6_STRPU, W4Z5F7_STRPU, W4Z5F9_STRPU, W4Z5W1_STRPU, W4ZCY2_STRPU, W4ZG74_STRPU -> Transport of organic anions
W4XCJ9_STRPU, W4XLX7_STRPU, W4XPJ3_STRPU, W4XPJ4_STRPU, W4XQW5_STRPU, W4XQZ2_STRPU, W4XRA9_STRPU, W4XVZ5_STRPU, W4XVZ6_STRPU, W4XWM3_STRPU, W4Y0W8_STRPU, W4Y4H9_STRPU, W4Y678_STRPU, W4Y7S7_STRPU, W4YA74_STRPU, W4YDC7_STRPU, W4YE46_STRPU, W4YHB9_STRPU, W4YJQ1_STRPU, W4YKR8_STRPU, W4YNZ3_STRPU, W4YQT5_STRPU, W4YTI4_STRPU, W4YUE9_STRPU, W4YYD7_STRPU, W4YZZ4_STRPU, W4Z5F6_STRPU, W4Z5W1_STRPU, W4ZCY2_STRPU, W4ZG74_STRPU -> Transport of organic anions
W4XCJ9_STRPU, W4XLX7_STRPU, W4XPJ3_STRPU, W4XPJ4_STRPU, W4XQW5_STRPU, W4XQZ2_STRPU, W4XRA9_STRPU, W4XWM3_STRPU, W4Y0W8_STRPU, W4Y4H9_STRPU, W4Y678_STRPU, W4Y7S7_STRPU, W4YE46_STRPU, W4YJQ1_STRPU, W4YKR8_STRPU, W4YNZ3_STRPU, W4YQT5_STRPU, W4YTI4_STRPU, W4YUE9_STRPU, W4YYD7_STRPU, W4YZZ4_STRPU, W4Z5F6_STRPU, W4Z5W1_STRPU, W4ZCY2_STRPU, W4ZG74_STRPU -> Transport of organic anions
W4XCJ9_STRPU, W4XLX7_STRPU, W4XPJ3_STRPU, W4XPJ4_STRPU, W4XRA9_STRPU, W4XWM3_STRPU, W4Y4H9_STRPU, W4Y678_STRPU, W4Y7S7_STRPU, W4YJQ1_STRPU, W4YNZ3_STRPU, W4YQT5_STRPU, W4YUE9_STRPU, W4YYD7_STRPU, W4YZZ4_STRPU, W4Z5W1_STRPU, W4ZCY2_STRPU, W4ZG74_STRPU -> Organic Anion Transporter Polypeptide (OATP) family, and Transport of organic anions
W4XCJ9_STRPU, W4XRA9_STRPU, W4Y7S7_STRPU, W4YJQ1_STRPU, W4ZCY2_STRPU, W4ZG74_STRPU -> Sodium-independent organic anion transport
W4XPJ3_STRPU, W4XPJ4_STRPU, W4Y678_STRPU, W4YNZ3_STRPU, W4Z5W1_STRPU -> Organic Anion Transporter Polypeptide (OATP) family, and Transport of organic anions
W4XC30_STRPU, W4XFJ4_STRPU, W4XH83_STRPU, W4XLE2_STRPU, W4XNM9_STRPU, W4XPD3_STRPU, W4XQ86_STRPU, W4XR98_STRPU, W4XU32_STRPU, W4Y3V7_STRPU, W4YBR1_STRPU, W4YF09_STRPU, W4YJZ0_STRPU, W4YL61_STRPU, W4YMI1_STRPU, W4YMT4_STRPU, W4YNE2_STRPU, W4YQT0_STRPU, W4YR26_STRPU, W4YXH1_STRPU, W4Z170_STRPU, W4Z4C4_STRPU, W4Z4U2_STRPU, W4Z584_STRPU, W4Z9B6_STRPU, W4ZCU7_STRPU, W4ZDG9_STRPU, W4ZJ20_STRPU, W4ZJ21_STRPU, W4ZJC9_STRPU -> Sushi
W4XC30_STRPU, W4XFJ4_STRPU, W4XH83_STRPU, W4XLE2_STRPU, W4XNM9_STRPU, W4XQ86_STRPU, W4XU32_STRPU, W4Y3V7_STRPU, W4YBR1_STRPU, W4YF09_STRPU, W4YJZ0_STRPU, W4YL61_STRPU, W4YMI1_STRPU, W4YMT4_STRPU, W4YNE2_STRPU, W4YXH1_STRPU, W4Z170_STRPU, W4Z4C4_STRPU, W4Z4U2_STRPU, W4Z584_STRPU, W4Z9B6_STRPU, W4ZCU7_STRPU, W4ZJ20_STRPU, W4ZJ21_STRPU, W4ZJC9_STRPU -> Sushi
W4XC30_STRPU, W4XFJ4_STRPU, W4XLE2_STRPU, W4XNM9_STRPU, W4Y3V7_STRPU, W4YBR1_STRPU, W4YJZ0_STRPU, W4YMI1_STRPU, W4YMT4_STRPU, W4Z170_STRPU, W4Z4C4_STRPU, W4Z584_STRPU, W4ZJ21_STRPU, W4ZJC9_STRPU -> Sushi repeat (SCR repeat), and Sushi
W4XLE2_STRPU, W4XNM9_STRPU, W4Y3V7_STRPU, W4YBR1_STRPU, W4YJZ0_STRPU, W4Z170_STRPU, W4Z584_STRPU -> Sushi
W4XQ86_STRPU, W4YNE2_STRPU, W4YXH1_STRPU, W4Z4U2_STRPU, W4ZCU7_STRPU -> Leukocyte cell-cell adhesion, and Tight junction organization
W4XC82_STRPU, W4XDW9_STRPU, W4XE09_STRPU, W4XEK9_STRPU, W4XF89_STRPU, W4XFE9_STRPU, W4XH78_STRPU, W4XIH8_STRPU, W4XJR6_STRPU, W4XKZ1_STRPU, W4XLL4_STRPU, W4XM98_STRPU, W4XMB0_STRPU, W4XP06_STRPU, W4XP71_STRPU, W4XQX9_STRPU, W4XRZ1_STRPU, W4XS24_STRPU, W4XS99_STRPU, W4XX66_STRPU, W4XX74_STRPU, W4XZP4_STRPU, W4XZT5_STRPU, W4Y1S3_STRPU, W4Y2Y0_STRPU, W4Y4F9_STRPU, W4YBW2_STRPU, W4YCW5_STRPU, W4YE10_STRPU, W4YEN2_STRPU, W4YFM4_STRPU, W4YI12_STRPU, W4YIK1_STRPU, W4YIX4_STRPU, W4YJY1_STRPU, W4YKX4_STRPU, W4YL57_STRPU, W4YNL8_STRPU, W4YPJ3_STRPU, W4YPT0_STRPU, W4YR32_STRPU, W4YV20_STRPU, W4YWE5_STRPU, W4YYK2_STRPU, W4Z0S3_STRPU, W4Z3F8_STRPU, W4Z4A7_STRPU, W4Z7A6_STRPU, W4Z7E5_STRPU, W4Z869_STRPU, W4ZAQ8_STRPU, W4ZBI0_STRPU, W4ZC83_STRPU, W4ZDL0_STRPU, W4ZEI1_STRPU, W4ZEJ3_STRPU, W4ZG16_STRPU, W4ZHC6_STRPU, W4ZII0_STRPU -> Calcium-binding EGF-like domain, and Homophilic cell adhesion via plasma membrane adhesion molecules
W4XDW9_STRPU, W4XE09_STRPU, W4XEK9_STRPU, W4XF89_STRPU, W4XFE9_STRPU, W4XH78_STRPU, W4XIH8_STRPU, W4XJR6_STRPU, W4XKZ1_STRPU, W4XLL4_STRPU, W4XMB0_STRPU, W4XP06_STRPU, W4XQX9_STRPU, W4XRZ1_STRPU, W4XS99_STRPU, W4XZP4_STRPU, W4XZT5_STRPU, W4Y4F9_STRPU, W4YBW2_STRPU, W4YEN2_STRPU, W4YI12_STRPU, W4YIK1_STRPU, W4YIX4_STRPU, W4YJY1_STRPU, W4YKX4_STRPU, W4YNL8_STRPU, W4YPJ3_STRPU, W4YPT0_STRPU, W4YR32_STRPU, W4YV20_STRPU, W4YYK2_STRPU, W4Z3F8_STRPU, W4Z4A7_STRPU, W4Z7A6_STRPU, W4Z7E5_STRPU, W4Z869_STRPU, W4ZBI0_STRPU, W4ZC83_STRPU, W4ZDL0_STRPU, W4ZEI1_STRPU, W4ZEJ3_STRPU, W4ZG16_STRPU, W4ZHC6_STRPU, W4ZII0_STRPU -> Calcium-binding EGF-like domain, and Homophilic cell adhesion via plasma membrane adhesion molecules
W4XDW9_STRPU, W4XE09_STRPU, W4XEK9_STRPU, W4XF89_STRPU, W4XFE9_STRPU, W4XJR6_STRPU, W4XKZ1_STRPU, W4XLL4_STRPU, W4XMB0_STRPU, W4XP06_STRPU, W4XQX9_STRPU, W4XRZ1_STRPU, W4XS99_STRPU, W4XZP4_STRPU, W4XZT5_STRPU, W4Y4F9_STRPU, W4YEN2_STRPU, W4YI12_STRPU, W4YIK1_STRPU, W4YIX4_STRPU, W4YJY1_STRPU, W4YNL8_STRPU, W4YPJ3_STRPU, W4YPT0_STRPU, W4YR32_STRPU, W4YV20_STRPU, W4YYK2_STRPU, W4Z3F8_STRPU, W4Z4A7_STRPU, W4Z7E5_STRPU, W4Z869_STRPU, W4ZBI0_STRPU, W4ZC83_STRPU, W4ZDL0_STRPU, W4ZEJ3_STRPU, W4ZG16_STRPU, W4ZHC6_STRPU, W4ZII0_STRPU -> Calcium-binding EGF-like domain, and Human growth factor-like EGF
W4XDW9_STRPU, W4XE09_STRPU, W4XEK9_STRPU, W4XF89_STRPU, W4XFE9_STRPU, W4XJR6_STRPU, W4XKZ1_STRPU, W4XMB0_STRPU, W4XP06_STRPU, W4XQX9_STRPU, W4XRZ1_STRPU, W4XS99_STRPU, W4XZP4_STRPU, W4XZT5_STRPU, W4YI12_STRPU, W4YIK1_STRPU, W4YJY1_STRPU, W4YNL8_STRPU, W4YPJ3_STRPU, W4YPT0_STRPU, W4YR32_STRPU, W4YV20_STRPU, W4YYK2_STRPU, W4Z3F8_STRPU, W4Z4A7_STRPU, W4Z7E5_STRPU, W4ZBI0_STRPU, W4ZC83_STRPU, W4ZDL0_STRPU, W4ZEJ3_STRPU, W4ZG16_STRPU, W4ZHC6_STRPU, W4ZII0_STRPU -> Mixed, incl. Human growth factor-like EGF, and Homophilic cell adhesion via plasma membrane adhesion molecules
W4XDW9_STRPU, W4XE09_STRPU, W4XEK9_STRPU, W4XF89_STRPU, W4XFE9_STRPU, W4XJR6_STRPU, W4XMB0_STRPU, W4XQX9_STRPU, W4XRZ1_STRPU, W4XS99_STRPU, W4XZP4_STRPU, W4XZT5_STRPU, W4YI12_STRPU, W4YIK1_STRPU, W4YNL8_STRPU, W4YPT0_STRPU, W4YR32_STRPU, W4YV20_STRPU, W4YYK2_STRPU, W4Z4A7_STRPU, W4Z7E5_STRPU, W4ZBI0_STRPU, W4ZC83_STRPU, W4ZDL0_STRPU, W4ZEJ3_STRPU, W4ZG16_STRPU -> Mixed, incl. Human growth factor-like EGF, and Homophilic cell adhesion via plasma membrane adhesion molecules
W4XFE9_STRPU, W4XJR6_STRPU, W4XQX9_STRPU, W4XRZ1_STRPU, W4XS99_STRPU, W4XZP4_STRPU, W4YI12_STRPU, W4YR32_STRPU, W4YV20_STRPU, W4ZDL0_STRPU, W4ZEJ3_STRPU -> Mixed, incl. Human growth factor-like EGF, and Homophilic cell adhesion via plasma membrane adhesion molecules
W4XFE9_STRPU, W4XRZ1_STRPU, W4XS99_STRPU, W4YR32_STRPU, W4ZDL0_STRPU, W4ZEJ3_STRPU -> Mixed, incl. Human growth factor-like EGF, and Homophilic cell adhesion via plasma membrane adhesion molecules
W4XRH2_STRPU, W4XRM8_STRPU, W4Y650_STRPU, W4Z4F7_STRPU, W4Z5F4_STRPU -> Alpha DNA polymerase:primase complex
W4XDW9_STRPU, W4XEK9_STRPU, W4XF89_STRPU, W4XMB0_STRPU, W4XZT5_STRPU, W4YIK1_STRPU, W4YNL8_STRPU, W4YPT0_STRPU, W4Z4A7_STRPU, W4Z7E5_STRPU, W4ZBI0_STRPU, W4ZC83_STRPU -> Mixed, incl. Homophilic cell adhesion via plasma membrane adhesion molecules, and Reeler domain
W4XDW9_STRPU, W4XF89_STRPU, W4XZT5_STRPU, W4YIK1_STRPU, W4YNL8_STRPU, W4Z7E5_STRPU -> Homophilic cell adhesion via plasma membrane adhesion molecules, and Reeler domain
W4XEK9_STRPU, W4XMB0_STRPU, W4YPT0_STRPU, W4Z4A7_STRPU, W4ZBI0_STRPU, W4ZC83_STRPU -> Mixed, incl. Putative ephrin-receptor like, and Cell-matrix adhesion
W4XLL4_STRPU, W4Y4F9_STRPU, W4YEN2_STRPU, W4YIX4_STRPU, W4Z869_STRPU -> Mixed, incl. Termination of O-glycan biosynthesis, and Zona pellucida (ZP) domain
W4XM98_STRPU, W4XP71_STRPU, W4XS24_STRPU, W4XX74_STRPU, W4Y1S3_STRPU, W4Y2Y0_STRPU, W4YCW5_STRPU, W4YE10_STRPU, W4YFM4_STRPU, W4YL57_STRPU, W4Z0S3_STRPU, W4ZAQ8_STRPU -> Mostly uncharacterized, incl. Positive regulation of cell-substrate adhesion, and ECM proteoglycans
W4XP71_STRPU, W4XX74_STRPU, W4Y1S3_STRPU, W4Y2Y0_STRPU, W4YCW5_STRPU, W4YE10_STRPU, W4ZAQ8_STRPU -> Mixed, incl. Positive regulation of cell-substrate adhesion, and ECM proteoglycans
W4XM98_STRPU, W4XS24_STRPU, W4YFM4_STRPU, W4YL57_STRPU, W4Z0S3_STRPU -> Calcium-binding EGF-like domain, and EGF domain, unclasssified subfamily
